Organism: Achromobacter aloeverae. Proteins placed by automatic annotation (unreviewed entries).

Sub-pathway: phosphatidylethanolamine from CDP-diacylglycerol
Step 2 of 2: phosphatidylserine decarboxylase (EC 4.1.1.65). Genes: psd (C7R54_15790, A0A4Q1HK77)
  a 1,2-diacyl-sn-glycero-3-phospho-L-serine + H(+) = a 1,2-diacyl-sn-glycero-3-phosphoethanolamine + CO2 [RHEA:20828]

Pathway: phosphatidylethanolamine biosynthesis (phospholipid metabolism) in Achromobacter aloeverae.
